Tetrahydrofolate interconversion in Oryzias melastigma

Class: One-carbon metabolism. Proteins placed by automatic annotation (unreviewed entries).

Member: glycine hydroxymethyltransferase (EC 2.1.2.1). Genes: ENSOMEG00000005644.1 (A0A3B3D3P3), ENSOMEG00000005205.1 (A0A3B3D3T0)
  (6R)-5,10-methylene-5,6,7,8-tetrahydrofolate + glycine + H2O = (6S)-5,6,7,8-tetrahydrofolate + L-serine [RHEA:15481]
Member: methylenetetrahydrofolate reductase (NADPH) (EC 1.5.1.53); methylenetetrahydrofolate reductase [NAD(P)H] (EC 1.5.1.20). Genes: ENSOMEG00000023007.1 (A0A3B3E1Q3)
  (6S)-5-methyl-5,6,7,8-tetrahydrofolate + NADP(+) = (6R)-5,10-methylene-5,6,7,8-tetrahydrofolate + NADPH + H(+) [RHEA:19817]
Member: methenyltetrahydrofolate cyclohydrolase (EC 3.5.4.9); formate--tetrahydrofolate ligase (EC 6.3.4.3). Genes: ENSOMEG00000017496.1 (A0A3B3DPS4)
  (6R)-5,10-methenyltetrahydrofolate + H2O = (6R)-10-formyltetrahydrofolate + H(+) [RHEA:23700]
  (6S)-5,6,7,8-tetrahydrofolate + formate + ATP = (6R)-10-formyltetrahydrofolate + ADP + phosphate [RHEA:20221]
Other members. Genes: ENSOMEG00000009909.1 (A0A3B3DC27), ENSOMEG00000000462.1 (A0A3B3DRJ9)
